Purine nucleoside salvage in Phascolarctobacterium succinatutens YIT 12067

Class: Purine metabolism. Proteins placed by automatic annotation (unreviewed entries).

Member: purine-nucleoside phosphorylase (EC 2.4.2.1). Genes: HMPREF9443_00722 (E8LCZ8)
  a purine D-ribonucleoside + phosphate = a purine nucleobase + alpha-D-ribose 1-phosphate [RHEA:19805]
